Pyruvate metabolism - Pseudolactococcus raffinolactis
KEGG pathway lrn00620
Organism: Pseudolactococcus raffinolactis (Prokaryotes > Bacteria > Bacilli > Pseudolactococcus)
Derived from the reference map by orthology, which does not show that the pathway is active here.
Class: Metabolism > Carbohydrate metabolism

## Pyruvate oxidation, pyruvate => acetyl-CoA (module M00307, complete in this genome)
1. Pyruvate + Thiamin diphosphate => 2-(alpha-Hydroxyethyl)thiamine diphosphate. Pyruvate + Thiamin diphosphate <=> 2-(alpha-Hydroxyethyl)thiamine diphosphate + CO2 (R00014, EC 1.2.4.1). Catalysed by pyruvate dehydrogenase E1 component subunit alpha: CMV25_01690; pyruvate dehydrogenase E1 component subunit beta: CMV25_01685.
2. 2-(alpha-Hydroxyethyl)thiamine diphosphate + Enzyme N6-(lipoyl)lysine <=> [Dihydrolipoyllysine-residue acetyltransferase] S-acetyldihydrolipoyllysine + Thiamin diphosphate (R03270, EC 1.2.4.1). Catalysed by pyruvate dehydrogenase E1 component subunit alpha: CMV25_01690; pyruvate dehydrogenase E1 component subunit beta: CMV25_01685.
3. [Dihydrolipoyllysine-residue acetyltransferase] S-acetyldihydrolipoyllysine <=> Acetyl-CoA + Enzyme N6-(dihydrolipoyl)lysine. Acetyl-CoA + Enzyme N6-(dihydrolipoyl)lysine <=> CoA + [Dihydrolipoyllysine-residue acetyltransferase] S-acetyldihydrolipoyllysine (R02569, EC 2.3.1.12). Catalysed by pyruvate dehydrogenase E2 component (dihydrolipoyllysine-residue acetyltransferase): CMV25_01680.
* Alternative to steps 1-3: Pyruvate => Acetyl-CoA. Pyruvate + CoA + NAD+ <=> Acetyl-CoA + CO2 + NADH + H+ (R00209, EC 1.2.1.104). Catalysed by pyruvate dehydrogenase E1 component subunit alpha: CMV25_01690; pyruvate dehydrogenase E1 component subunit beta: CMV25_01685; dihydrolipoyl dehydrogenase: lpdA (CMV25_01675); pyruvate dehydrogenase E2 component (dihydrolipoyllysine-residue acetyltransferase): CMV25_01680. Alternatively: 2 Reduced ferredoxin + Acetyl-CoA + CO2 + 2 H+ <=> 2 Oxidized ferredoxin + Pyruvate + CoA (R01196, EC 1.2.7.1). Catalysed by pyruvate-ferredoxin/flavodoxin oxidoreductase: nifJ (CMV25_02425), nifJ (CMV25_08245). Alternatively: Pyruvate + CoA + Oxidized flavodoxin <=> Acetyl-CoA + CO2 + Reduced flavodoxin (R10866, EC 1.2.8.1). Catalysed by pyruvate-ferredoxin/flavodoxin oxidoreductase: nifJ.
4. Enzyme N6-(dihydrolipoyl)lysine <=> Enzyme N6-(lipoyl)lysine. Enzyme N6-(dihydrolipoyl)lysine + NAD+ <=> Enzyme N6-(lipoyl)lysine + NADH + H+ (R07618, EC 1.8.1.4). Catalysed by dihydrolipoyl dehydrogenase: lpdA.

## Phosphate acetyltransferase-acetate kinase pathway, acetyl-CoA => acetate (module M00579, complete in this genome)
1. Acetyl-CoA <=> Acetyl phosphate. Acetyl-CoA + Orthophosphate <=> CoA + Acetyl phosphate (R00230, EC 2.3.1.8). Catalysed by phosphate acetyltransferase: pta (CMV25_09185).
2. Acetyl phosphate <=> Acetate. ATP + Acetate <=> ADP + Acetyl phosphate (R00315, EC 2.7.2.1). Catalysed by acetate kinase: CMV25_03255.

## Further reactions
* Phosphoenolpyruvate => Pyruvate. ATP + Pyruvate <=> ADP + Phosphoenolpyruvate (R00200, EC 2.7.1.40). Catalysed by pyruvate kinase: pyk (CMV25_10500).
* Pyruvate => Acetyl phosphate. Pyruvate + Orthophosphate + Oxygen <=> Acetyl phosphate + Hydrogen peroxide + CO2 (R00207, EC 1.2.3.3). Catalysed by pyruvate oxidase: spxB (CMV25_01165).
* Acetyl phosphate => Acetate. Acetyl phosphate + H2O <=> Acetate + Orthophosphate (R00317, EC 3.6.1.7). Catalysed by acylphosphatase: CMV25_02020.
* Acetyl-CoA + Formate <=> Pyruvate. Acetyl-CoA + Formate <=> CoA + Pyruvate (R00212, EC 2.3.1.54). Catalysed by formate C-acetyltransferase: pflB (CMV25_02705).
* Pyruvate => Oxaloacetate. ATP + Pyruvate + HCO3- <=> ADP + Orthophosphate + Oxaloacetate (R00344, EC 6.4.1.1). Catalysed by pyruvate carboxylase: CMV25_02670.
* Acetyl-CoA => Malonyl-CoA. ATP + Acetyl-CoA + HCO3- <=> ADP + Orthophosphate + Malonyl-CoA (R00742, EC 6.4.1.2). Catalysed by acetyl-CoA carboxylase, biotin carboxylase subunit: accC (CMV25_01615); acetyl-CoA carboxylase carboxyl transferase subunit alpha: CMV25_01605; acetyl-CoA carboxylase carboxyl transferase subunit beta: CMV25_01610; acetyl-CoA carboxylase biotin carboxyl carrier protein: accB (CMV25_01625).
* Acetyl-CoA => alpha-Isopropylmalate. alpha-Isopropylmalate + CoA <=> Acetyl-CoA + 3-Methyl-2-oxobutanoic acid + H2O (R01213, EC 2.3.3.13). Catalysed by 2-isopropylmalate synthase: CMV25_02475.
* Phosphoenolpyruvate => Pyruvate. Nucleoside triphosphate + Pyruvate <=> NDP + Phosphoenolpyruvate (R02320, EC 2.7.1.40). Catalysed by pyruvate kinase: pyk.
* (S)-Malate => (S)-Lactate. (S)-Malate <=> (S)-Lactate + CO2 (R11074, EC 4.1.1.101). Catalysed by malolactic enzyme: CMV25_01395.
* (S)-Lactate <=> Pyruvate. (S)-Lactate + NAD+ <=> Pyruvate + NADH + H+ (R00703, EC 1.1.1.27). Catalysed by L-lactate dehydrogenase: CMV25_00145, CMV25_07125.
* Acetaldehyde <=> Acetyl-CoA. Acetaldehyde + CoA + NAD+ <=> Acetyl-CoA + NADH + H+ (R00228, EC 1.2.1.10). Catalysed by acetaldehyde dehydrogenase / alcohol dehydrogenase: CMV25_06010.
* Ethanol <=> Acetaldehyde. Ethanol + NAD+ <=> Acetaldehyde + NADH + H+ (R00754, EC 1.1.1.1). Catalysed by acetaldehyde dehydrogenase / alcohol dehydrogenase: CMV25_06010.
* (R)-S-Lactoylglutathione => (R)-Lactate. (R)-S-Lactoylglutathione + H2O <=> Glutathione + (R)-Lactate (R01736, EC 3.1.2.6). Catalysed by hydroxyacylglutathione hydrolase: CMV25_08155.
* (R)-S-Lactoylglutathione <=> Methylglyoxal. (R)-S-Lactoylglutathione <=> Glutathione + Methylglyoxal (R02530, EC 4.4.1.5). Catalysed by lactoylglutathione lyase: CMV25_03635, CMV25_08175.

## Modules complete in this genome
* Phosphate acetyltransferase-acetate kinase pathway, acetyl-CoA => acetate (M00579)
* Pyruvate oxidation, pyruvate => acetyl-CoA (M00307)
